RNA biosynthesis > transcriptional regulation (part 1 of 3)
Zea mays, MapMan bin assignment (MapMan store resource 537)

Identifier: 15.5
Parent bin: RNA biosynthesis
Child terms with annotated genes: RNA biosynthesis > transcriptional regulation > C2C2 transcription factor superfamily (128); RNA biosynthesis > transcriptional regulation > transcription factor (E2F) (14); RNA biosynthesis > transcriptional regulation > transcription factor (EIL) (9); RNA biosynthesis > transcriptional regulation > transcription factor (GRAS) (87); RNA biosynthesis > transcriptional regulation > transcription factor (HSF) (31); RNA biosynthesis > transcriptional regulation > transcription factor (MADS/AGL) (78); RNA biosynthesis > transcriptional regulation > transcription factor (C2H2-ZF) (168); RNA biosynthesis > transcriptional regulation > transcription factor (C3H-ZF) (55); RNA biosynthesis > transcriptional regulation > transcription factor (NAC) (136); RNA biosynthesis > transcriptional regulation > transcription factor (SBP) (37); RNA biosynthesis > transcriptional regulation > transcription factor (TCP) (45); RNA biosynthesis > transcriptional regulation > MYB  transcription factor superfamily (289); RNA biosynthesis > transcriptional regulation > transcription factor (Trihelix) (35); RNA biosynthesis > transcriptional regulation > transcription factor (TUB) (18); RNA biosynthesis > transcriptional regulation > WRKY transcription factor activity (137); RNA biosynthesis > transcriptional regulation > transcription factor (ARR-B) (11); RNA biosynthesis > transcriptional regulation > transcription factor (AS2/LOB) (46); RNA biosynthesis > transcriptional regulation > transcription factor (ARID) (5); RNA biosynthesis > transcriptional regulation > transcription factor (CAMTA) (23); RNA biosynthesis > transcriptional regulation > transcription factor (ELF3) (2); RNA biosynthesis > transcriptional regulation > transcription factor (GeBP) (13); RNA biosynthesis > transcriptional regulation > transcription factor (PHD) (7); RNA biosynthesis > transcriptional regulation > Homeobox  transcription factor superfamily (156); RNA biosynthesis > transcriptional regulation > transcription factor (bHLH) (244); RNA biosynthesis > transcriptional regulation > transcription factor (S1Fa) (1); RNA biosynthesis > transcriptional regulation > transcription factor (BBR/BPC) (3); RNA biosynthesis > transcriptional regulation > transcription factor (BSD) (14); RNA biosynthesis > transcriptional regulation > transcription factor (VOZ) (5); RNA biosynthesis > transcriptional regulation > phosphatase-type transcription factor (DBP) (8); RNA biosynthesis > transcriptional regulation > transcription factor (BZR) (10); RNA biosynthesis > transcriptional regulation > transcription factor (LFY) (2); RNA biosynthesis > transcriptional regulation > transcription factor (LIM) (8); RNA biosynthesis > transcriptional regulation > transcription factor (HRT) (1); RNA biosynthesis > transcriptional regulation > bZIP  transcription factor superfamily (145); RNA biosynthesis > transcriptional regulation > transcription factor (PLATZ) (17); RNA biosynthesis > transcriptional regulation > transcription factor (ULT) (2); RNA biosynthesis > transcriptional regulation > transcription factor (TIFY) (25); RNA biosynthesis > transcriptional regulation > transcription factor (FRS/FRF) (18); RNA biosynthesis > transcriptional regulation > transcription factor (SRS) (10); RNA biosynthesis > transcriptional regulation > transcription factor (HUA2) (6); RNA biosynthesis > transcriptional regulation > transcription factor (DPB3) (2); RNA biosynthesis > transcriptional regulation > plant-specific transcription factor (ALOG) (18); RNA biosynthesis > transcriptional regulation > NF-Y transcription factor complex (42); RNA biosynthesis > transcriptional regulation > B3  transcription factor superfamily (78); RNA biosynthesis > transcriptional regulation > GRF-GIF transcription factor complex (26); RNA biosynthesis > transcriptional regulation > transcriptional repression (44); RNA biosynthesis > transcriptional regulation > transcriptional co-activator (BET/GTE) (15); RNA biosynthesis > transcriptional regulation > transcriptional co-activator (P15) (3); RNA biosynthesis > transcriptional regulation > transcriptional co-regulator (OFP) (43); RNA biosynthesis > transcriptional regulation > transcriptional co-regulator (Pirin) (6); RNA biosynthesis > transcriptional regulation > transcriptional co-regulator (Oberon) (6); RNA biosynthesis > transcriptional regulation > NIN-like  transcription factor superfamily (16); RNA biosynthesis > transcriptional regulation > AP2/ERF  transcription factor superfamily (171); RNA biosynthesis > transcriptional regulation > AHL transcription factor superfamily (36); RNA biosynthesis > transcriptional regulation > transcription factor (TCX/CPP) (12)

RNA biosynthesis > transcriptional regulation > C2C2 transcription factor superfamily (128):
- LOC100147736 (uncharacterized LOC100147736)
- LOC100191563 (GATA transcription factor 20)
- LOC100193013 (uncharacterized LOC100193013)
- LOC100193126 (uncharacterized LOC100193126)
- LOC100193142 (Dof zinc finger protein DOF2.1)
- LOC100193195 (uncharacterized LOC100193195)
- LOC100193329 (uncharacterized LOC100193329)
- LOC100193442 (putative YABBY domain transcription factor family protein)
- LOC100193531 (uncharacterized LOC100193531)
- LOC100194004 (Dof zinc finger protein DOF1.6)
- LOC100194129 (uncharacterized LOC100194129)
- LOC100216759 (Dof zinc finger protein DOF2.1)
- LOC100272654 (uncharacterized LOC100272654)
- LOC100272921 (uncharacterized LOC100272921)
- LOC100272945 (Dof zinc finger protein DOF1.6)
- LOC100272994 (uncharacterized LOC100272994)
- LOC100273197 (uncharacterized LOC100273197)
- LOC100273363 (Salt tolerance-like protein)
- LOC100273654 (Dof zinc finger protein DOF2.2)
- LOC100273698 (Dof zinc finger protein DOF1.2)
- LOC100273793 (uncharacterized LOC100273793)
- LOC100273901 (uncharacterized LOC100273901)
- LOC100273972 (Dof zinc finger protein DOF2.2)
- LOC100274169 (b-box zinc finger family protein)
- LOC100275168 (uncharacterized LOC100275168)
- LOC100275252 (uncharacterized LOC100275252)
- LOC100275354 (uncharacterized LOC100275354)
- LOC100275361 (uncharacterized LOC100275361)
- LOC100275540 (Dof zinc finger protein DOF3.6)
- LOC100275567 (uncharacterized LOC100275567)
- LOC100275712 (cyclic dof factor 2)
- LOC100276261 (uncharacterized LOC100276261)
- LOC100276694 (uncharacterized LOC100276694)
- LOC100276996 (uncharacterized LOC100276996)
- LOC100277177 (uncharacterized LOC100277177)
- LOC100277302 (Zinc finger protein CONSTANS-LIKE 7)
- LOC100277644 (uncharacterized LOC100277644)
- LOC100277669 (GATA transcription factor 24)
- LOC100278484 (uncharacterized LOC100278484)
- LOC100279625 (uncharacterized LOC100279625)
- LOC100280196 (uncharacterized LOC100280196)
- LOC100281278 (uncharacterized LOC100281278)
- LOC100281289 (Col3)
- LOC100281423 (uncharacterized LOC100281423)
- LOC100281895 (GATA transcription factor 25)
- LOC100282175 (GATA transcription factor 25)
- LOC100282346 (uncharacterized LOC100282346)
- LOC100282731 (uncharacterized LOC100282731)
- LOC100282764 (uncharacterized LOC100282764)
- LOC100282916 (Zinc finger protein CONSTANS-LIKE 9)
- LOC100283014 (uncharacterized LOC100283014)
- LOC100283083 (zinc finger protein CONSTANS-LIKE 16)
- LOC100283103 (uncharacterized LOC100283103)
- LOC100283109 (dof domain, zinc finger family protein)
- LOC100283120 (axial regulator YABBY2)
- LOC100283174 (uncharacterized LOC100283174)
- LOC100283192 (GATA transcription factor 25)
- LOC100283670 (uncharacterized LOC100283670)
- LOC100283759 (dof zinc finger protein MNB1A)
- LOC100283959 (dof domain, zinc finger family protein)
- LOC100284133 (uncharacterized LOC100284133)
- LOC100284189 (uncharacterized LOC100284189)
- LOC100284380 (uncharacterized LOC100284380)
- LOC100284693 (uncharacterized LOC100284693)
- LOC100285359 (uncharacterized LOC100285359)
- LOC100285453 (GATA transcription factor 22)
- LOC100304247 (uncharacterized LOC100304247)
- LOC100304362 (Putative GATA transcription factor family protein)
- LOC100381571 (Cyclic dof factor 2)
- LOC100501071 (DOF30 transcription factor)
- LOC100502185 (uncharacterized LOC100502185)
- LOC100502239 (uncharacterized LOC100502239)
- LOC103625762 (dof zinc finger protein DOF2.4-like)
- LOC103625855 (dof zinc finger protein 4)
- LOC103626034 (protein YABBY 2)
- LOC103626052 (dof zinc finger protein DOF3.4)
- LOC103626448 (B-box zinc finger protein 20)
- LOC103626617 (protein CHLOROPLAST IMPORT APPARATUS 2)
- LOC103627102 (protein CYTOKININ-RESPONSIVE GATA TRANSCRIPTION FACTOR 1)
- LOC103627483 (B-box zinc finger protein 21-like)
- LOC103627668 (dof zinc finger protein 4)
- LOC103627680 (zinc finger protein CONSTANS-LIKE 16)
- LOC103629246 (dof zinc finger protein DOF3.6-like)
- LOC103629496 (probable salt tolerance protein)
- LOC103630069 (GATA transcription factor 23)
- LOC103630134 (B-box zinc finger protein 22)
- LOC103630771 (GATA transcription factor 15)
- LOC103633213 (dof zinc finger protein 2)
- LOC103635377 (GATA transcription factor 15)
- LOC103635840 (cyclic dof factor 4)
- LOC103635866 (GATA transcription factor 12)
- LOC103636634 (dof zinc finger protein 5)
- LOC103637009 (uncharacterized LOC103637009)
- LOC103637652 (GATA transcription factor 2)
- LOC103639560 (GATA transcription factor 4)
- LOC103641366 (dof zinc finger protein DOF1.6)
- LOC103641806 (zinc finger protein CONSTANS-LIKE 3)
- LOC103641907 (GATA transcription factor 26)
- LOC103641961 (dof zinc finger protein 1)
- LOC103643630 (dof zinc finger protein DOF5.7)
- LOC103643889 (zinc finger protein CONSTANS-LIKE 16)
- LOC103644254 (Dof zinc finger protein DOF3.6 pseudogene)
- LOC103645531 (uncharacterized LOC103645531)
- LOC103646136 (B-box zinc finger protein 20)
- LOC103646270 (zinc finger protein CONSTANS-LIKE 3)
- LOC103647123 (zinc finger protein 703)
- LOC103647917 (zinc finger protein CONSTANS-LIKE 15-like)
- LOC103650023 (cyclic dof factor 2)
- LOC103650524 (dof zinc finger protein DOF5.1-like)
- LOC103650966 (dof zinc finger protein 4)
- LOC103651189 (Dof zinc finger protein DOF1.5)
- LOC103651395 (GATA transcription factor 15)
- LOC107228387 (GATA transcription factor 8)
- LOC107325937 (Dof zinc finger protein DOF1.6)
- LOC109939644 (uncharacterized LOC109939644)
- LOC109943943 (dof zinc finger protein DOF5.8)
- LOC109945560 (zinc finger protein CONSTANS-LIKE 3)
- LOC114108589 (uncharacterized LOC114108589)
- LOC542128 (yabby14)
- LOC542129 (protein YABBY 4)
- LOC542130 (yabby 9)
- LOC542744 (yabby homolog10)
- Zm00001d014198
- Zm00001d051610
- Zm00001d052412
- Zm00001d052413
- Zm00001d052430
- Zm00001d052431

RNA biosynthesis > transcriptional regulation > transcription factor (E2F) (14):
- LOC100192057 (uncharacterized LOC100192057)
- LOC100279729 (transcription factor E2F3)
- LOC100285220 (transcription factor E2F3)
- LOC100285276 (uncharacterized LOC100285276)
- LOC100381405 (uncharacterized LOC100381405)
- LOC103627702 (E2F transcription factor-like E2FE)
- LOC103628711 (YTH domain-containing protein ECT4)
- LOC103629955 (E2F transcription factor-like E2FE)
- LOC103648671 (transcription factor E2FA)
- Zm00001d000344
- Zm00001d033566
- Zm00001d038664
- Zm00001d045639
- Zm00001d046856

RNA biosynthesis > transcriptional regulation > transcription factor (EIL) (9):
- LOC100285594 (uncharacterized LOC100285594)
- LOC100279789 (uncharacterized LOC100279789)
- LOC100285672 (ETHYLENE-INSENSITIVE3-like 1 protein)
- LOC103653667 (ETHYLENE INSENSITIVE 3-like 5 protein)
- LOC103633580 (protein ETHYLENE-INSENSITIVE 3-like 2)
- LOC103647946 (protein ETHYLENE-INSENSITIVE 3-like 2)
- LOC100274454 (ETHYLENE INSENSITIVE 3-like 5 protein)
- LOC103627330 (ETHYLENE INSENSITIVE 3-like 5 protein)
- LOC100216639 (EIL transcription factor)

RNA biosynthesis > transcriptional regulation > transcription factor (GRAS) (87):
- LOC100383117 (uncharacterized LOC100383117)
- LOC100274320 (uncharacterized LOC100274320)
- Zm00001d031615
- LOC103640045 (scarecrow-like protein 34)
- LOC103626839 (protein MONOCULM 1)
- LOC103647790 (protein SHORT-ROOT 1)
- LOC100191728 (DELLA protein DWARF8)
- LOC103648347 (LOC100274201-like pseudogene)
- Zm00001d041498
- LOC103643668 (scarecrow-like protein 34)
- Zm00001d007248
- LOC103636297 (scarecrow-like protein 3)
- Zm00001d052464
- LOC103630377 (scarecrow-like protein 1)
- SCR (Protein SCARECROW)
- LOC103652667 (scarecrow-like protein 34)
- LOC107228384 (Scarecrow-like protein 3)
- LOC100127531 (DELLA protein DWARF8-like)
- Zm00001d022162
- LOC100279263 (uncharacterized LOC100279263)
- Zm00001d018956
- LOC103644258 (scarecrow-like protein 30)
- LOC100383464 (uncharacterized LOC100383464)
- Zm00001d026108
- LOC100283946 (ATP synthase D chain, mitochondrial)
- LOC100384069 (uncharacterized LOC100384069)
- LOC100382187 (Scarecrow-like protein 6)
- Zm00001d047957
- LOC103635363 (DELLA protein GAI-like)
- LOC100281548 (uncharacterized LOC100281548)
- Zm00001d024145
- Zm00001d038518
- LOC103636850 (protein SHORT-ROOT 2-like)
- Zm00001d025133
- LOC103634103 (protein NODULATION SIGNALING PATHWAY 2)
- LOC100273177 (uncharacterized LOC100273177)
- Zm00001d042852
- LOC542138 (scarecrow-like protein 23)
- LOC103652347 (GRAS family protein RAD1)
- LOC100383480 (uncharacterized LOC100383480)
- LOC103629255 (scarecrow-like protein 9)
- Zm00001d007713
- Zm00001d029474
- LOC100274201 (Scarecrow-like protein 6)
- Zm00001d003553
- LOC100381701 (uncharacterized LOC100381701)
- Zm00001d022116
- LOC100281447 (uncharacterized LOC100281447)
- Zm00001d048600
- Zm00001d041919
- LOC103631073 (LOC100274201-like pseudogene)
- LOC103625927 (SCARECROW-LIKE protein 7)
- LOC103646038 (scarecrow-like protein 8)
- LOC100502252 (uncharacterized LOC100502252)
- LOC103652715 (scarecrow-like protein 33)
- LOC100216906 (uncharacterized LOC100216906)
- LOC100281386 (GRAS family transcription factor containing protein)
- LOC100273879 (uncharacterized LOC100273879)
- LOC100279528 (SCARECROW-like protein)
- LOC103650192 (DELLA protein SLN1-like)
- LOC103655152 (GRAS family protein RAM1)
- LOC103643942 (SCARECROW-LIKE protein 7)
- LOC103647799 (scarecrow-like protein 32)
- Zm00001d023247
- LOC103635972 (scarecrow-like protein 9)
- LOC100381402 (uncharacterized LOC100381402)
- LOC100194157 (uncharacterized LOC100194157)
- LOC100279420 (uncharacterized LOC100279420)
- LOC103630560 (scarecrow-like protein 32)
- LOC103644410 (scarecrow-like protein 22)
- LOC103634376 (scarecrow-like protein 6)
- Zm00001d019838
- LOC103638811 (protein MONOCULM 1)
- LOC100501406 (uncharacterized LOC100501406)
- LOC100272800 (scarecrow-like 6)
- LOC103640248 (LOC100274201-like pseudogene)
- LOC100281784 (GRAS family transcription factor containing protein)
- Zm00001d003657
- LOC115072886 (LOC103652716-like pseudogene)
- Zm00001d048603
- LOC103631021 (scarecrow-like protein 9)
- Zm00001d047266
- LOC103630535 (scarecrow-like protein 6)
- LOC100279519 (uncharacterized LOC100279519)
- LOC103654627 (protein NODULATION SIGNALING PATHWAY 2)
- LOC103630207 (GRAS family protein TF80)
- Zm00001d048601

RNA biosynthesis > transcriptional regulation > transcription factor (HSF) (31):
LOC100193428, LOC100273077, LOC100274128, LOC100274485, LOC100277279, LOC100277492, LOC100280131, LOC100280318, LOC100280736, LOC100280765, LOC100280828, LOC100281501, LOC100281577, LOC100283530, LOC100283649, LOC100283853, LOC100283948, LOC100286024, LOC100286298, LOC101202695, LOC103630625, LOC103633075, LOC103635307, LOC103635873, LOC103636099,
LOC103636652, LOC103647483, LOC103651471, LOC109621226, LOC109940795, Zm00001d030063

RNA biosynthesis > transcriptional regulation > transcription factor (MADS/AGL) (78):
- LOC542039 (MADS-box transcription factor 21)
- Zm00001d033701
- LOC103645166 (MADS-box transcription factor 31)
- LOC103652720 (agamous-like MADS-box protein AGL65)
- LOC100037764 (AGAMOUS-like protein)
- LOC100272251 (uncharacterized LOC100272251)
- LOC103628691 (agamous-like MADS-box protein AGL80)
- LOC100194048 (uncharacterized LOC100194048)
- LOC542709 (MADS box protein)
- LOC100381450 (uncharacterized LOC100381450)
- Zm00001d038015
- LOC100216936 (uncharacterized LOC100216936)
- Zm00001d046054
- LOC103646360 (MADS-box transcription factor 27)
- LOC100415939 (uncharacterized LOC100415939)
- LOC542034 (MADS-box transcription factor 47)
- LOC100279931 (uncharacterized LOC100279931)
- LOC542033 (MADS19)
- LOC103643284 (MADS-box transcription factor 23)
- LOC100382583 (uncharacterized LOC100382583)
- LOC542325 (AGAMOUS homolog 2)
- LOC542032 (m15 protein)
- LOC542042 (MADS1)
- LOC115072893 (uncharacterized LOC115072893)
- Zm00001d048894
- LOC542045 (Agamous-like MADS-box protein AGL8)
- LOC103639757 (uncharacterized LOC103639757)
- LOC541764 (MADS2)
- LOC542326 (MADS1)
- LOC100282492 (MADS-box transcription factor 26)
- LOC542019 (MADS16)
- LOC541985 (MADS14)
- LOC100383076 (MADS-box transcription factor family protein)
- Zm00001d024389
- LOC100279630 (uncharacterized LOC100279630)
- Zm00001d019213
- LOC103628959 (MADS-box transcription factor 26)
- LOC103627930 (MADS-box transcription factor 31)
- LOC115072892 (uncharacterized LOC115072892)
- LOC541799 (silky 1)
- LOC115072894 (uncharacterized LOC115072894)
- LOC100282219 (uncharacterized LOC100282219)
- LOC542244 (homologue of Arabidopsis gene AGAMOUS)
- LOC541765 (MADS3)
- Zm00001d041587
- LOC103635643 (MADS-box transcription factor 4-like)
- LOC542043 (MADS6)
- LOC542041 (m4 protein)
- LOC542044 (m26 protein)
- Zm00001d019214
- LOC542013 (zea may MADS17)
- Zm00001d024777
- LOC100282117 (uncharacterized LOC100282117)
- LOC103646272 (uncharacterized LOC103646272)
- LOC542020 (MADS29)
- LOC103631929 (MADS-box transcription factor 31)
- LOC100284657 (uncharacterized LOC100284657)
- LOC103635357 (agamous-like MADS-box protein AGL61)
- Zm00001d046323
- LOC103649797 (MADS-box transcription factor 51)
- LOC100278959 (uncharacterized LOC100278959)
- Zm00001d020114
- Zm00001d017932
- LOC103632725 (MADS-box transcription factor 1-like)
- LOC103628054 (agamous-like MADS-box protein AGL80)
- LOC103629878 (uncharacterized LOC103629878)
- LOC100285996 (uncharacterized LOC100285996)
- LOC103639271 (MADS-box transcription factor 31)
- LOC100286012 (uncharacterized LOC100286012)
- LOC542035 (MADS-box transcription factor 55)
- Zm00001d016650
- LOC542037 (Agamous-like MADS-box protein AGL5)
- LOC103655506 (MADS-box transcription factor 27)
- LOC542038 (MADS24)
- LOC542256 (bearded-ear 1)
- LOC100415938 (uncharacterized LOC100415938)
- LOC542506 (MADS27)
- LOC542257 (zea apetala homolog 1)

RNA biosynthesis > transcriptional regulation > transcription factor (C2H2-ZF) (168):
LOC100191534, LOC100191873, LOC100192028, LOC100192567, LOC100194357, LOC100217135, LOC100272543, LOC100274444, LOC100274838, LOC100274943, LOC100275104, LOC100275411, LOC100275449, LOC100275474, LOC100275992, LOC100276127, LOC100276271, LOC100276563, LOC100277305, LOC100277627, LOC100278452, LOC100279115, LOC100279631, LOC100279632, LOC100280366,
LOC100280447, LOC100281147, LOC100281848, LOC100281914, LOC100282331, LOC100282635, LOC100283296, LOC100283355, LOC100283667, LOC100284277, LOC100284288, LOC100284341, LOC100284435, LOC100284525, LOC100284530, LOC100284942, LOC100285360, LOC100285388, LOC100285472, LOC100285491, LOC100285506, LOC100285612, LOC100285677, LOC100285768, LOC100285800,
LOC100285829, LOC100286013, LOC100286206, LOC100304401, LOC100381448, LOC100381642, LOC100382660, LOC100382689, LOC100383144, LOC100383235, LOC100383253, LOC100383297, LOC100383692, LOC100384377, LOC100384828, LOC100501225, LOC100502466, LOC100502517, LOC103625765, LOC103625861, LOC103627512, LOC103628164, LOC103628187, LOC103628259, LOC103628667,
LOC103629882, LOC103630405, LOC103631171, LOC103631557, LOC103632796, LOC103632830, LOC103633308, LOC103633352, LOC103634472, LOC103634799, LOC103634926, LOC103635024, LOC103635602, LOC103636520, LOC103636710, LOC103636731, LOC103637538, LOC103637541, LOC103637635, LOC103637909, LOC103638019, LOC103638807, LOC103638983, LOC103639055, LOC103639074,
LOC103639076, LOC103639302, LOC103639380, LOC103639484, LOC103639485, LOC103640609, LOC103641406, LOC103641945, LOC103641998, LOC103643131, LOC103643204, LOC103645710, LOC103646101, LOC103646103, LOC103646404, LOC103647477, LOC103647648, LOC103647803, LOC103649531, LOC103649624, LOC103649832, LOC103651033, LOC103652540, LOC103654491, LOC107648850,
LOC109939587, LOC109942996, LOC109943726, LOC109944872, LOC118472999, LOC541693, LOC542197, LOC542198, LOC542199, LOC542697, Zm00001d002494, Zm00001d003392, Zm00001d004994, Zm00001d004995, Zm00001d005787, Zm00001d006735, Zm00001d006736, Zm00001d012094, Zm00001d012184, Zm00001d012185, Zm00001d012186, Zm00001d012187, Zm00001d012188, Zm00001d015525, Zm00001d017695,
Zm00001d018510, Zm00001d020427, Zm00001d020573, Zm00001d020574, Zm00001d021992, Zm00001d025666, Zm00001d026034, Zm00001d029587, Zm00001d029589, Zm00001d030850, Zm00001d033363, Zm00001d034783, Zm00001d043884, Zm00001d044013, Zm00001d044014, Zm00001d047106, Zm00001d050143, Zm00001d051865

RNA biosynthesis > transcriptional regulation > transcription factor (C3H-ZF) (55):
- LOC100284425 (zinc finger CCCH type domain-containing protein ZFN-like 3)
- Zm00001d037175
- LOC103637092 (zinc finger CCCH domain-containing protein 39)
- LOC100272717 (uncharacterized LOC100272717)
- LOC103641439 (zinc finger CCCH domain-containing protein 24)
- LOC100284355 (zinc finger C-x8-C-x5-C-x3-H type family protein)
- LOC100191777 (putative RNA-binding zinc finger family protein)
- LOC103645307 (zinc finger CCCH domain-containing protein 31-like)
- LOC100273103 (uncharacterized LOC100273103)
- LOC100382893 (uncharacterized LOC100382893)
- LOC100273733 (uncharacterized LOC100273733)
- LOC103641333 (zinc finger CCCH domain-containing protein 55)
- Zm00001d023595
- LOC100273243 (Zinc finger CCCH domain-containing protein 33)
- Zm00001d028828
- Zm00001d050955
- LOC100384253 (uncharacterized LOC100384253)
- LOC103644289 (methyltransferase superfamily protein, glutamine amidotransferase superfamily protein, and Rho superfamily protein fusion pseudogene)
- LOC100383201 (uncharacterized LOC100383201)
- LOC100281765 (zinc finger C-x8-C-x5-C-x3-H type family protein)
- LOC100284552 (zinc finger CCCH type domain-containing protein ZFN-like 1)
- Zm00001d052825
- LOC100193200 (uncharacterized LOC100193200)
- LOC103631837 (zinc finger pseudogene)
- LOC100192736 (Zinc finger CCCH domain-containing protein 14)
- LOC100283646 (zinc finger CCCH type domain-containing protein ZFN-like 2)
- LOC100192554 (nucleic acid binding protein)
- Zm00001d039405
- LOC100194377 (uncharacterized LOC100194377)
- LOC100284111 (uncharacterized LOC100284111)
- LOC100282944 (uncharacterized LOC100282944)
- LOC103653061 (zinc finger CCCH domain-containing protein 56-like)
- LOC100282019 (nucleic acid binding f)
- Zm00001d050442
- LOC103646885 (zinc finger CCCH domain-containing protein 24)
- LOC103654303 (zinc finger CCCH domain-containing protein 53)
- LOC100381877 (uncharacterized LOC100381877)
- LOC100192091 (uncharacterized LOC100192091)
- LOC100193411 (Zinc finger CCCH domain-containing protein 52)
- LOC100216738 (uncharacterized LOC100216738)
- LOC100502220 (Zinc finger CCCH domain-containing protein 59)
- LOC100281498 (uncharacterized LOC100281498)
- LOC100273982 (uncharacterized LOC100273982)
- LOC100192020 (uncharacterized LOC100192020)
- LOC100191993 (zinc finger C-x8-C-x5-C-x3-H type family protein)
- LOC100285846 (uncharacterized LOC100285846)
- LOC100192560 (uncharacterized LOC100192560)
- LOC100216717 (uncharacterized LOC100216717)
- LOC100281752 (zinc finger C-x8-C-x5-C-x3-H type family protein)
- LOC100272340 (uncharacterized LOC100272340)
- Zm00001d039749
- LOC100191995 (uncharacterized LOC100191995)
- LOC103651515 (zinc finger CCCH domain-containing protein 7)
- LOC100383572 (uncharacterized LOC100383572)
- LOC100191923 (uncharacterized LOC100191923)

RNA biosynthesis > transcriptional regulation > transcription factor (NAC) (136):
- LOC100282826 (uncharacterized LOC100282826)
- LOC100382324 (uncharacterized LOC100382324)
- LOC103652236 (NAC domain-containing protein 21/22)
- LOC100383487 (uncharacterized LOC100383487)
- LOC103637404 (uncharacterized LOC103637404)
- LOC103634916 (NAC domain-containing protein 75)
- LOC103640687 (protein FEZ)
- LOC103647756 (uncharacterized LOC103647756)
- LOC103626469 (NAC domain-containing protein 22)
- LOC100192643 (uncharacterized LOC100192643)
- LOC100279608 (uncharacterized LOC100279608)
- LOC100280103 (uncharacterized LOC100280103)
- LOC103646413 (uncharacterized LOC103646413)
- LOC100281057 (uncharacterized LOC100281057)
- LOC100285116 (uncharacterized LOC100285116)
- LOC100170665 (uncharacterized LOC100170665)
- LOC103653304 (NAC domain-containing protein 30)
- LOC103649504 (transcription factor JUNGBRUNNEN 1)
- Zm00001d040657
- LOC100286171 (NAC domain-containing protein 78)
- LOC103650975 (NAC domain-containing protein 90)
- LOC100281341 (uncharacterized LOC100281341)
- LOC100280364 (uncharacterized LOC100280364)
- LOC103637051 (NAC domain-containing protein 73)
- LOC100502408 (uncharacterized LOC100502408)
- Zm00001d006636
- Zm00001d026100
- LOC606435 (NAC domain-containing protein 76)
- LOC100285940 (ANAC075)
- LOC100382573 (NAC family member)
- LOC103640404 (uncharacterized LOC103640404)
- LOC100304300 (uncharacterized LOC100304300)
- LOC107275227 (NAC domain-containing protein 18)
- LOC100281942 (uncharacterized LOC100281942)
- LOC103638434 (NAC domain-containing protein 75)
- LOC100285286 (uncharacterized 100285286)
- LOC100192914 (NAC domain-containing protein 35)
- LOC103643728 (protein CUP-SHAPED COTYLEDON 1)
- LOC100284907 (uncharacterized LOC100284907)
- LOC103625838 (transcription factor JUNGBRUNNEN 1)
- LOC100384376 (uncharacterized LOC100384376)
- LOC100281227 (uncharacterized LOC100281227)
- LOC103626984 (NAC domain-containing protein 76)
- LOC103629433 (NAC domain-containing protein 43)
- LOC103637691 (NAC domain-containing protein 86)
- Zm00001d018038
- LOC606433 (NAC domain-containing protein 100)
- LOC100279912 (uncharacterized LOC100279912)
- LOC100285247 (uncharacterized LOC100285247)
- LOC103634603 (NAC transcription factor NAM-2)
- LOC103627335 (NAC domain-containing protein 92)
- LOC100279888 (uncharacterized LOC100279888)
- Zm00001d002945
- LOC100191716 (uncharacterized LOC100191716)
- LOC100281294 (no apical meristem protein)
- LOC100276519 (transcription factor JUNGBRUNNEN 1)
- LOC100276725 (uncharacterized LOC100276725)
- LOC103641134 (NAC domain-containing protein 21/22-like)
- LOC542131 (NAM-related protein 1)
- LOC100282443 (uncharacterized LOC100282443)
- LOC100383571 (uncharacterized LOC100383571)
- LOC103654139 (NAC domain-containing protein 79)
- LOC100281519 (uncharacterized LOC100281519)
- LOC103653477 (transcription factor JUNGBRUNNEN 1)
- LOC100280252 (uncharacterized LOC100280252)
- LOC103640879 (NAC domain-containing protein 83)
- LOC100501100 (uncharacterized LOC100501100)
- LOC100383946 (uncharacterized LOC100383946)
- LOC103647555 (protein CUP-SHAPED COTYLEDON 1)
- LOC100381829 (uncharacterized LOC100381829)
- LOC100275733 (NAC87 NAC type transcription factor)
- LOC103643272 (transcription factor JUNGBRUNNEN 1)
- LOC101027155 (NAC domain-containing protein 48)
- Zm00001d031735
- LOC100383937 (NAC protein)
- LOC100282983 (uncharacterized LOC100282983)
- LOC100281380 (uncharacterized LOC100281380)
- LOC100284512 (NAC domain-containing protein 78)
- LOC100382216 (uncharacterized LOC100382216)
- LOC100273444 (uncharacterized LOC100273444)
- LOC103633674 (uncharacterized LOC103633674)
- LOC100273182 (uncharacterized LOC100273182)
- LOC103629107 (uncharacterized LOC103629107)
- LOC103629850 (NAC domain-containing protein 76-like)
- LOC100501680 (uncharacterized LOC100501680)
- LOC103635608 (NAC domain-containing protein 90)
- LOC100216773 (uncharacterized LOC100216773)
- LOC103634602 (NAC domain-containing protein 92)
- LOC103630963 (uncharacterized LOC103630963)
- LOC103645223 (NAC domain-containing protein 53)
- LOC103627477 (NAC domain-containing protein 7)
- LOC100272652 (uncharacterized LOC100272652)
- Zm00001d028178
- LOC103628975 (NAC domain-containing protein 43)
- LOC103634720 (NAC transcription factor NAM-B2)
- LOC103654359 (uncharacterized LOC103654359)
- LOC103630400 (putative NAC domain-containing protein 61)
- LOC109939433 (protein CUP-SHAPED COTYLEDON 1)
- LOC103636160 (NAC domain-containing protein 73-like)
- Zm00001d053205
- LOC606437 (protein CUP-SHAPED COTYLEDON 1)
- LOC103632950 (NAC domain-containing protein 92)
- LOC100217205 (uncharacterized LOC100217205)
- LOC103627878 (NAC domain-containing protein 92)
- LOC103633138 (NAC domain-containing protein 86)
- Zm00001d037987
- LOC103653847 (NAC domain-containing protein 7)
- LOC103635637 (NAC domain-containing protein 82)
- LOC100273092 (uncharacterized LOC100273092)
- LOC100273446 (uncharacterized LOC100273446)
- LOC606438 (Protein CUP-SHAPED COTYLEDON 3)
- LOC103632734 (NAC transcription factor 32)
- LOC103639545 (NAC domain-containing protein 22)
